Glycine, serine and threonine metabolism in Pandoraea commovens
Subsystem of 2508289.5 (emmamglass/ProbioticsAndWomensHealth), a genome-scale metabolic model of Pandoraea commovens. It holds 40 reactions and 64 genes.
The model file names no subsystems; reactions are grouped by the subsystem or pathway that their identifiers have in BiGG, VMH, KEGG or MetaCyc, so a group may be only a fragment of its pathway.
Identifiers like pspu:NA29_21510 are KEGG genes, often of other species, which seem to stand in for this genome's matching genes.

1. Aminoacetone:Oxygen Oxidoreductase(Deaminating), EC 1.4.3.21, 1.4.3.4
   Aminoacetone + H2O + O2 => 2-Oxopropanal + NH3 + H2O2  (cytosol)
   Genes: pspu:NA29_21510

2. Rxn0-5234.M.Chlamyexp.L-Allo-Threonine, EC 4.1.2.48, 4.1.2.49, 4.1.2.5
   L-Allothreonine <=> Glycine + Acetaldehyde  (cytosol)
   Genes: pox:MB84_20950 or pspu:NA29_20375

3. Glycine-Cleavage Complex (Lipoylprotein), Mitochondrial, EC 1.4.4.2
   Lipoylprotein + Glycine + H+ <=> S-Aminomethyldihydrolipoylprotein + CO2  (cytosol)
   Genes: pspu:NA29_03550

4. S-Aminomethyldihydrolipoylprotein:(6S)-Tetrahydrofolate Aminomethyltransferase (Ammonia-Forming), EC 2.1.2.10
   Tetrahydrofolate + S-Aminomethyldihydrolipoylprotein <=> Dihydrolipolprotein + NH3 + 5-10-Methylenetetrahydrofolate  (cytosol)
   Genes: age:AA314_08926 or pspu:NA29_03560

5. 5,10-Methylenetetrahydrofolate:glycine hydroxymethyltransferase, EC 2.1.2.1
   L-Serine + Tetrahydrofolate <=> H2O + Glycine + 5-10-Methylenetetrahydrofolate  (cytosol)
   Genes: pspu:NA29_10760 or aji:C0Z10_10315

6. Threonine Aldolase, EC 4.1.2.5
   L-Threonine <=> Glycine + Acetaldehyde  (cytosol)
   Genes: pox:MB84_20950 or pspu:NA29_20375

7. L-Amino Acid Oxidase, EC 1.4.3.19, 1.4.3.2, 1.4.3.3
   H2O + O2 + Glycine => NH3 + H2O2 + Glyoxalate  (cytosol)
   Genes: pspu:NA29_06815

8. Glycine Transaminase, EC 2.6.1.4, 2.6.1.44
   L-Glutamate + Glyoxalate <=> 2-Oxoglutarate + Glycine  (cytosol)
   Genes: dia:Dtpsy_0414 or pox:MB84_22275

9. L-2,4-diaminobutyrate:2-oxoglutarate 4-aminotransferase, EC 2.6.1.-, 2.6.1.76
   L-Aspartate4-semialdehyde + L-Glutamate <=> L-2,4-Diaminobutyrate + 2-Oxoglutarate  (cytosol)
   Genes: shum:STHU_07310 or pspu:NA29_09660 or thk:CCZ27_04215

10. 3Php Transaminase, EC 2.6.1.52
   2-Oxoglutarate + phosphoserine <=> L-Glutamate + 3-Phosphonooxypyruvate  (cytosol)
   Genes: pspu:NA29_21960

11. Phosphoglycerate Dehydrogenase, EC 1.1.1.95
   NAD + 3-Phosphoglycerate <=> 3-Phosphonooxypyruvate + NADH + H+  (cytosol)
   Genes: rso:RSp0505 or pox:MB84_05160 or bxe:Bxe_B1744

12. rxn07840, EC 1.14.11.-, 1.14.11.55
   O2 + 2-Oxoglutarate + Ectoine => 5-Hydroxyectoine + CO2 + Succinate  (cytosol)
   Genes: sky:D0C37_30525

13. N2-acetyl-L-2,4-diaminobutanoate amidohydrolase, EC 3.5.1.-, 3.5.1.125
   H2O + (2S)-2-acetamido-4-aminobutanoate <=> Acetate + L-2,4-Diaminobutyrate  (cytosol)
   Genes: pspu:NA29_09675 or daa:AKL17_0185

14. L-2,4-diaminobutyrate acetyltransferase, EC 2.3.1.178
   Acetyl-CoA + L-2,4-Diaminobutyrate => N-gamma-Acetyldiaminobutyrate + CoA + H+  (cytosol)
   Genes: atw:C0099_07690

15. Acetyl-Coa:Glycine C-Acetyltransferase, EC 2.3.1.29
   Acetyl-CoA + Glycine <=> L-2-Amino-acetoacetate + CoA  (cytosol)
   Genes: pspu:NA29_00715

16. L-Threonine:NAD+ oxidoreductase, EC 1.1.1.103
   NAD + L-Threonine <=> NADH + H+ + L-2-Amino-acetoacetate  (cytosol)
   Genes: spib:G8759_17270

17. Serine--Glyoxylate Aminotransferase, EC 2.6.1.45
   Glyoxalate + L-Serine <=> Hydroxypyruvate + Glycine  (cytosol)
   Genes: dia:Dtpsy_0414 or pox:MB84_22275

18. Serine--Pyruvate Aminotransferase, EC 2.6.1.51
   Pyruvate + L-Serine <=> L-Alanine + Hydroxypyruvate  (cytosol)
   Genes: dia:Dtpsy_0414 or pox:MB84_22275

19. D-Glycerate Dehydrogenase, EC 1.1.1.79, 1.1.1.81
   NADP + Glycerate <=> NADPH + H+ + Hydroxypyruvate  (cytosol)
   Genes: pspu:NA29_08865 or pox:MB84_06540 or pspu:NA29_09680 or pspu:NA29_25145

20. D-Glycerate Dehydrogenase, EC 1.1.1.26, 1.1.1.29, 1.1.1.81
   NAD + Glycerate <=> NADH + H+ + Hydroxypyruvate  (cytosol)
   Genes: pspu:NA29_08865 or pox:MB84_06540 or pspu:NA29_09680 or pspu:NA29_25145

21. dihydrolipoylprotein:NAD+ oxidoreductase, EC 1.8.1.4
   NAD + Dihydrolipolprotein <=> NADH + H+ + Lipoylprotein  (cytosol)
   Genes: pox:MB84_18975 or pspu:NA29_18460

22. choline,reduced-ferredoxin:oxygen oxidoreductase, EC 1.14.15.7
   Choline + 2 Reducedferredoxin + O2 + 2 H+ <=> Betaine aldehyde + 2 Oxidizedferredoxin + 2 H2O  (cytosol)
   Genes: pspu:NA29_12155

23. Betaine-Aldehyde Dehydrogenase, EC 1.2.1.8
   H2O + NAD + Betaine aldehyde <=> BET + NADH + 2 H+  (cytosol)
   Genes: rci:RCIX91 or pspu:NA29_22325

24. P-Cumic Alcohol:Nadp+ Oxidoreductase, EC 1.2.1.8
   H2O + NADP + Betaine aldehyde <=> NADPH + 2 H+ + BET  (cytosol)
   Genes: rci:RCIX91 or pspu:NA29_22325

25. Homoserine Dehydrogenase, EC 1.1.1.3
   NAD + L-Homoserine <=> NADH + H+ + L-Aspartate4-semialdehyde  (cytosol)
   Genes: pspu:NA29_17635

26. Homoserine Dehydrogenase, EC 1.1.1.3
   NADP + L-Homoserine <=> NADPH + H+ + L-Aspartate4-semialdehyde  (cytosol)
   Genes: pspu:NA29_17635

27. Aspartate-Semialdehyde Dehydrogenase, EC 1.2.1.11
   4-Phospho-L-aspartate + NADPH + H+ <=> NADP + Phosphate + L-Aspartate4-semialdehyde  (cytosol)
   Genes: kci:CKCE_0405 or pfib:PI93_018225

28. L-Aspartate-4-semialdehyde:NAD+ oxidoreductase, EC 1.2.1.-, 1.2.1.M5
   H2O + NAD + L-Aspartate4-semialdehyde => NADH + L-Aspartate + 2 H+  (cytosol)
   Genes: pspu:NA29_09665

29. Aspartate Kinase, EC 2.7.2.4
   ATP + L-Aspartate <=> ADP + 4-Phospho-L-aspartate  (cytosol)
   Genes: pspu:NA29_18775

30. L-O-Phosphoserine phosphohydrolase, EC 3.1.3.3
   phosphoserine + H2O => L-Serine + Phosphate  (cytosol)
   Genes: rbm:TEF_09560 or pspu:NA29_14190

31. Tryptophan Synthase, EC 4.2.1.20
   L-Serine + Indoleglycerol phosphate <=> H2O + L-Tryptophan + Glyceraldehyde3-phosphate  (cytosol)
   Genes: pspu:NA29_18930 or pspu:NA29_18920

32. L-Serine Ammonia-Lyase, EC 4.2.1.13, 4.3.1.17, 4.3.1.19
   L-Serine => NH3 + Pyruvate  (cytosol)
   Genes: sus:Acid_7506 or pspu:NA29_14220 or pspu:NA29_03545 or pspu:NA29_08605

33. Cdp-Diacylglycerol:L-Serine 3-Phosphatidyltransferase, EC 2.7.8.8
   L-Serine + CDP-diacylglycerol <=> ps_BS + CMP + H+  (cytosol)
   Genes: pspu:NA29_13310

34. Creatine amidinohydrolase, EC 3.5.3.3
   Creatine + H2O => Urea + Sarcosine  (cytosol)
   Genes: mamo:A6B35_32655

35. SARCOX-RXN, EC 1.5.3.1
   Sarcosine + H2O + O2 => Formaldehyde + H2O2 + Glycine  (cytosol)
   Genes: pspu:NA29_13705 or spor:SporoP33_08940 or afw:Anae109_1389

36. R09800, EC 3.5.4.44
   Ectoine + H2O <=> (2S)-2-acetamido-4-aminobutanoate  (cytosol)
   Genes: bco:Bcell_3360 or rel:REMIM1_PE00247 or bic:LMTR13_25715

37. D-Serine Ammonia-Lyase, EC 4.3.1.18
   D-Serine => NH3 + Pyruvate  (cytosol)
   Genes: lal:AT746_02095 or pox:MB84_08695 or shz:shn_19630

38. ATP:L-homoserine O-phosphotransferase, EC 2.7.1.39
   ATP + L-Homoserine => ADP + H+ + O-Phospho-L-homoserine  (cytosol)
   Genes: this:HZT40_22850 or pox:MB84_20910 or zpl:ZBT109_0826

39. O-Phospho-L-homoserine phospho-lyase (adding water), EC 4.2.3.1, 4.2.99.2
   O-Phospho-L-homoserine + H2O => Phosphate + L-Threonine  (cytosol)
   Genes: pspu:NA29_17630 or camp:CFT03427_1061 or tsl:A3L11_05310 or pspu:NA29_06810

40. L-serine dehydratase, EC 4.3.1.19
   L-Threonine => NH3 + 2-Oxobutyrate  (cytosol)
   Genes: sus:Acid_7506 or pspu:NA29_14220 or pspu:NA29_08605

Genes: pspu:NA29_21510, pspu:NA29_13705, spor:SporoP33_08940, afw:Anae109_1389, pspu:NA29_03550, pox:MB84_20950, pspu:NA29_20375, pspu:NA29_12155, age:AA314_08926, pspu:NA29_03560, pspu:NA29_17630, camp:CFT03427_1061, tsl:A3L11_05310, pspu:NA29_06810, shum:STHU_07310, pspu:NA29_09660, thk:CCZ27_04215, rso:RSp0505, pox:MB84_05160, bxe:Bxe_B1744, pspu:NA29_17635, pspu:NA29_06815, rbm:TEF_09560, pspu:NA29_14190, mamo:A6B35_32655, pspu:NA29_10760, aji:C0Z10_10315, kci:CKCE_0405, pfib:PI93_018225, pspu:NA29_18930, pspu:NA29_18920, rci:RCIX91, pspu:NA29_22325, bco:Bcell_3360, rel:REMIM1_PE00247, bic:LMTR13_25715, pspu:NA29_00715, pspu:NA29_18775, spib:G8759_17270, dia:Dtpsy_0414, pox:MB84_22275, sus:Acid_7506, pspu:NA29_14220, pspu:NA29_08605, pspu:NA29_03545, lal:AT746_02095, pox:MB84_08695, shz:shn_19630, pspu:NA29_09675, daa:AKL17_0185, pspu:NA29_09665, pspu:NA29_21960, this:HZT40_22850, pox:MB84_20910, zpl:ZBT109_0826, pspu:NA29_13310, atw:C0099_07690, sky:D0C37_30525, pspu:NA29_08865, pox:MB84_06540, pspu:NA29_09680, pspu:NA29_25145, pox:MB84_18975, pspu:NA29_18460